A KEGG organism pathway
Organism: Poecilia formosa (Amazon molly) (Eukaryotes > Animals > Fishes > other Teleostei)
Genes are placed on KEGG's reference pathway by orthology. The organism may not use every step.

Reaction sequence 1 (genes listed for only part of it):
(1) 4-Hydroxybenzoate + all-trans-Polyprenyl diphosphate => 4-Hydroxy-3-polyprenylbenzoate. all-trans-Polyprenyl diphosphate + 4-Hydroxybenzoate <=> 4-Hydroxy-3-polyprenylbenzoate + Diphosphate (R05000, EC 2.5.1.39). Catalysed by 4-hydroxybenzoate polyprenyltransferase: coq2 (103142007).
(2) 4-Hydroxy-3-polyprenylbenzoate => 3,4-Dihydroxy-5-polyprenylbenzoate. 4-Hydroxy-3-polyprenylbenzoate + 2 Reduced [2Fe-2S] ferredoxin + Oxygen + 2 H+ <=> 3,4-Dihydroxy-5-polyprenylbenzoate + 2 Oxidized [2Fe-2S] ferredoxin + H2O (R08770, EC 1.14.15.45). Catalysed by 4-hydroxy-3-polyprenylbenzoate 5-hydroxylase / 2-methoxy-6-polyprenylphenol 4-hydroxylase: coq6 (103136189).
(3) 3,4-Dihydroxy-5-polyprenylbenzoate => 3-Methoxy-4-hydroxy-5-polyprenylbenzoate. 3,4-Dihydroxy-5-polyprenylbenzoate + S-Adenosyl-L-methionine <=> 3-Methoxy-4-hydroxy-5-polyprenylbenzoate + S-Adenosyl-L-homocysteine (R08771, EC 2.1.1.114). Catalysed by polyprenyldihydroxybenzoate methyltransferase / 3-demethylubiquinol 3-O-methyltransferase: coq3 (103148584).
(4) 3-Methoxy-4-hydroxy-5-polyprenylbenzoate => 2-Polyprenyl-6-methoxyphenol. 3-Methoxy-4-hydroxy-5-polyprenylbenzoate <=> 2-Polyprenyl-6-methoxyphenol + CO2 (R08772, EC 4.1.1.130). Catalysed by 4-hydroxy-3-methoxy-5-polyprenylbenzoate decarboxylase: coq4 (103149825).
(5) 2-Polyprenyl-6-methoxyphenol => 2-Methoxy-6-all-trans-polyprenyl-1,4-benzoquinol. 2-Polyprenyl-6-methoxyphenol + 2 Reduced [2Fe-2S] ferredoxin + Oxygen + 2 H+ <=> 2-Methoxy-6-all-trans-polyprenyl-1,4-benzoquinol + 2 Oxidized [2Fe-2S] ferredoxin + H2O (R13426, EC 1.14.15.46). Catalysed by 4-hydroxy-3-polyprenylbenzoate 5-hydroxylase / 2-methoxy-6-polyprenylphenol 4-hydroxylase: coq6.
(6) 2-Methoxy-6-all-trans-polyprenyl-1,4-benzoquinol => 5-Methoxy-2-methyl-3-(all-trans-polyprenyl)benzene-1,4-diol. S-Adenosyl-L-methionine + 2-Methoxy-6-all-trans-polyprenyl-1,4-benzoquinol <=> S-Adenosyl-L-homocysteine + 5-Methoxy-2-methyl-3-(all-trans-polyprenyl)benzene-1,4-diol (R09737, EC 2.1.1.201). Catalysed by 2-methoxy-6-polyprenyl-1,4-benzoquinol methylase: coq5 (103134935).
(7) 5-Methoxy-2-methyl-3-(all-trans-polyprenyl)benzene-1,4-diol <=> 2-Polyprenyl-3-methyl-6-methoxy-1,4-benzoquinone. Reaction R13456. No gene is listed for this step.
(8) 2-Polyprenyl-3-methyl-6-methoxy-1,4-benzoquinone => 2-Polyprenyl-3-methyl-5-hydroxy-6-methoxy-1,4-benzoquinone. Reaction R13408. No gene is listed for this step.
(9) 2-Polyprenyl-3-methyl-5-hydroxy-6-methoxy-1,4-benzoquinone <=> Ubiquinone. 2-Polyprenyl-3-methyl-5-hydroxy-6-methoxy-1,4-benzoquinone + S-Adenosyl-L-methionine <=> Ubiquinone + S-Adenosyl-L-homocysteine (R08781, EC 2.1.1.64). Catalysed by polyprenyldihydroxybenzoate methyltransferase / 3-demethylubiquinol 3-O-methyltransferase: coq3.

Further reactions:
* 5-Methoxy-2-methyl-3-(all-trans-polyprenyl)benzene-1,4-diol => 3-Demethylubiquinol. 5-Methoxy-2-methyl-3-(all-trans-polyprenyl)benzene-1,4-diol + Reduced acceptor + Oxygen <=> 3-Demethylubiquinol + Acceptor + H2O (R12067, EC 1.14.99.60). Catalysed by 3-demethoxyubiquinol 3-hydroxylase: coq7 (103131731), 103131737.
* Phylloquinol => Vitamin K1 epoxide. Gla protein + Vitamin K1 epoxide + H2O <=> Gla protein precursor + Phylloquinol + CO2 + Oxygen (R05144, EC 4.1.1.90). Catalysed by vitamin K-dependent gamma-carboxylase: ggcx (103148465).
* Vitamin K1 epoxide => Phylloquinone. Phylloquinone + Oxidized dithiothreitol + H2O <=> Vitamin K1 epoxide + Dithiothreitol (R03511, EC 1.17.4.4). Catalysed by vitamin-K-epoxide reductase (warfarin-sensitive): vkorc1l1 (103133842), vkorc1 (103156839).
* Phylloquinone => Phylloquinol. Phylloquinone + NADH + H+ <=> Phylloquinol + NAD+ (R03816, EC 1.6.5.2). Catalysed by NAD(P)H dehydrogenase (quinone): 103134213, 103134384, 103153461.
* Links 2-Polyprenyl-3-methyl-6-methoxy-1,4-benzoquinone and 2-Polyprenyl-3-methyl-5-hydroxy-6-methoxy-1,4-benzoquinone. 2-Polyprenyl-3-methyl-6-methoxy-1,4-benzoquinone + Reduced acceptor + Oxygen <=> 2-Polyprenyl-3-methyl-5-hydroxy-6-methoxy-1,4-benzoquinone + Acceptor + H2O (R08775, EC 1.14.13.-). Catalysed by 3-demethoxyubiquinol 3-hydroxylase: coq7, 103131737.
* Menaquinol => 2,3-Epoxymenaquinone. 2,3-Epoxymenaquinone + Gla protein + H2O <=> Menaquinol + Gla protein precursor + CO2 + Oxygen (R09991, EC 4.1.1.90). Catalysed by vitamin K-dependent gamma-carboxylase: ggcx.
* 2,3-Epoxymenaquinone => Menaquinone. 2,3-Epoxymenaquinone + Dithiothreitol <=> Menaquinone + Oxidized dithiothreitol + H2O (R09992, EC 1.17.4.4). Catalysed by vitamin-K-epoxide reductase (warfarin-sensitive): vkorc1l1, vkorc1.
* Menaquinone => Menaquinol. Menaquinone + H+ + NADH <=> Menaquinol + NAD+ (R02964, EC 1.6.5.2). Catalysed by NAD(P)H dehydrogenase (quinone): 103134213, 103134384, 103153461.
* L-Tyrosine => 3-(4-Hydroxyphenyl)pyruvate. L-Tyrosine + 2-Oxoglutarate <=> 3-(4-Hydroxyphenyl)pyruvate + L-Glutamate (R00734, EC 2.6.1.5). Catalysed by tyrosine aminotransferase: tat (103129258).
* 3-(4-Hydroxyphenyl)pyruvate => Homogentisate. 3-(4-Hydroxyphenyl)pyruvate + Oxygen <=> Homogentisate + CO2 (R02521, EC 1.13.11.27). Catalysed by 4-hydroxyphenylpyruvate dioxygenase: hpda (103133838), 103146732.
* 2-Hexaprenyl-3-methyl-5-hydroxy-6-methoxy-1,4-benzoquinone => Ubiquinone. 2-Hexaprenyl-3-methyl-5-hydroxy-6-methoxy-1,4-benzoquinone + S-Adenosyl-L-methionine <=> Ubiquinone-6 + S-Adenosyl-L-homocysteine (R02175, EC 2.1.1.64). Catalysed by polyprenyldihydroxybenzoate methyltransferase / 3-demethylubiquinol 3-O-methyltransferase: coq3.
* S-Adenosyl-L-methionine + 3-Demethylubiquinone-9 <=> S-Adenosyl-L-homocysteine + Ubiquinone-9 (R07235, EC 2.1.1.64). Catalysed by polyprenyldihydroxybenzoate methyltransferase / 3-demethylubiquinol 3-O-methyltransferase: coq3.
* 2-Polyprenyl-6-methoxyphenol + Oxygen <=> 2-Polyprenyl-6-methoxy-1,4-benzoquinone + H2O (R08773, EC 1.14.13.-). Catalysed by 4-hydroxy-3-polyprenylbenzoate 5-hydroxylase / 2-methoxy-6-polyprenylphenol 4-hydroxylase: coq6.
* 2-Polyprenyl-6-methoxy-1,4-benzoquinone + S-Adenosyl-L-methionine <=> 2-Polyprenyl-3-methyl-6-methoxy-1,4-benzoquinone + S-Adenosyl-L-homocysteine (R08774). Catalysed by 2-methoxy-6-polyprenyl-1,4-benzoquinol methylase: coq5.

This pathway is Ubiquinone and other terpenoid-quinone biosynthesis - Poecilia formosa (Amazon molly).
KEGG pathway pfor00130
Class: Metabolism > Metabolism of cofactors and vitamins

Modules complete in this genome:
* Ubiquinone biosynthesis, eukaryotes, 4-hydroxybenzoate + polyprenyl-PP => ubiquinone (M00128)
